A KEGG organism pathway
Organism: Naumovozyma dairenensis (Eukaryotes > Fungi > Ascomycetes > Saccharomycetes)
Derived from the reference map by orthology, which does not show that the pathway is active here.

Interactions and regulation (reference wiring, genes placed by orthology):
Key: -> activation, -| inhibition, => induced expression, =| repressed expression, --- binding, -+- dissociation, ..> indirect effect, -/- lost interaction, ... state change.
3',5'-Cyclic AMP -> NDAI0A00960/NDAI0B00210/NDAI0F01650
NDAI0E01500 -> NDAI0D00180/NDAI0J00230

Genes:
NDAI0E01500 (NDAI_0E01500): hypothetical protein [K04536]
NDAI0A00960 (NDAI_0A00960): hypothetical protein [K04345; EC 2.7.11.11]
NDAI0B00210 (NDAI_0B00210): hypothetical protein [K04345; EC 2.7.11.11]
NDAI0F01650 (NDAI_0F01650): hypothetical protein [K04345; EC 2.7.11.11]
NDAI0J00490 (NDAI_0J00490): hypothetical protein [K04630]
NDAI0D00180 (NDAI_0D00180): hypothetical protein [K04513]
NDAI0J00230 (NDAI_0J00230): hypothetical protein [K04513]
NDAI0A07160 (NDAI_0A07160): hypothetical protein [K07297]
NDAI0F01740 (NDAI_0F01740): hypothetical protein [K07297]
NDAI0G04300 (NDAI_0G04300): hypothetical protein [K07297]
NDAI0I02330 (NDAI_0I02330): hypothetical protein [K07297]

The pathway described above: Hormone signaling - Naumovozyma dairenensis
KEGG pathway ndi04081
Class: Environmental Information Processing > Signaling molecules and interaction
